L-histidine biosynthesis in Thamnocephalis sphaerospora

Class: Amino-acid biosynthesis. Proteins placed by automatic annotation (unreviewed entries).

Sub-pathway: L-histidine from 5-phospho-alpha-D-ribose 1-diphosphate
Step 1 of 9: ATP phosphoribosyltransferase (EC 2.4.2.17). Genes: THASP1DRAFT_17686 (A0A4P9XM86)
  1-(5-phospho-beta-D-ribosyl)-ATP + diphosphate = 5-phospho-alpha-D-ribose 1-diphosphate + ATP [RHEA:18473]
Step 4 of 9: 1-(5-phosphoribosyl)-5-[(5-phosphoribosylamino)methylideneamino]imidazole-4-carboxamide isomerase (EC 5.3.1.16). Genes: THASP1DRAFT_35477 (A0A4P9XGC8)
  1-(5-phospho-beta-D-ribosyl)-5-[(5-phospho-beta-D-ribosylamino)methylideneamino]imidazole-4-carboxamide = 5-[(5-phospho-1-deoxy-D-ribulos-1-ylimino)methylamino]-1-(5-phospho-beta-D-ribosyl)imidazole-4-carboxamide [RHEA:15469]
Step 5 of 9: imidazole glycerol-phosphate synthase (EC 4.3.2.10); glutaminase (EC 3.5.1.2). Genes: THASP1DRAFT_33242 (A0A4P9XH17)
  5-[(5-phospho-1-deoxy-D-ribulos-1-ylimino)methylamino]-1-(5-phospho-beta-D-ribosyl)imidazole-4-carboxamide + L-glutamine = D-erythro-1-(imidazol-4-yl)glycerol 3-phosphate + 5-amino-1-(5-phospho-beta-D-ribosyl)imidazole-4-carboxamide + L-glutamate + H(+) [RHEA:24793]
  L-glutamine + H2O = L-glutamate + NH4(+) [RHEA:15889]
Step 6 of 9: imidazoleglycerol-phosphate dehydratase (EC 4.2.1.19). Genes: THASP1DRAFT_33859 (A0A4P9XFM6)
  D-erythro-1-(imidazol-4-yl)glycerol 3-phosphate = 3-(imidazol-4-yl)-2-oxopropyl phosphate + H2O [RHEA:11040]
Step 8 of 9: histidinol-phosphatase (EC 3.1.3.15). Genes: THASP1DRAFT_16267 (A0A4P9XPR4)
  L-histidinol phosphate + H2O = L-histidinol + phosphate [RHEA:14465]
